Peptidoglycan biosynthesis in Echinicola strongylocentroti

Class: Cell wall biogenesis. Proteins placed by automatic annotation (unreviewed entries).

Member: D-alanine--D-alanine ligase (EC 6.3.2.4). Genes: ddl (DN752_09800, A0A2Z4II70)
  2 D-alanine + ATP = D-alanyl-D-alanine + ADP + phosphate + H(+) [RHEA:11224]
Member: UDP-N-acetylmuramate dehydrogenase (EC 1.3.1.98). Genes: murB (DN752_21595, A0A2Z4IQF5)
  UDP-N-acetyl-alpha-D-muramate + NADP(+) = UDP-N-acetyl-3-O-(1-carboxyvinyl)-alpha-D-glucosamine + NADPH + H(+) [RHEA:12248]
Member: glutamate racemase (EC 5.1.1.3). Genes: murI (DN752_06405, A0A2Z4IH28)
  L-glutamate = D-glutamate [RHEA:12813]
Member: UDP-N-acetylmuramoyl-L-alanine--D-glutamate ligase (EC 6.3.2.9). Genes: murD (DN752_08080, A0A2Z4IHQ6)
  UDP-N-acetyl-alpha-D-muramoyl-L-alanine + D-glutamate + ATP = UDP-N-acetyl-alpha-D-muramoyl-L-alanyl-D-glutamate + ADP + phosphate + H(+) [RHEA:16429]
Member: UDP-N-acetylglucosamine 1-carboxyvinyltransferase (EC 2.5.1.7). Genes: murA (DN752_07995, A0A2Z4IHB0)
  phosphoenolpyruvate + UDP-N-acetyl-alpha-D-glucosamine = UDP-N-acetyl-3-O-(1-carboxyvinyl)-alpha-D-glucosamine + phosphate [RHEA:18681]
Member: UDP-N-acetylmuramate--L-alanine ligase (EC 6.3.2.8). Genes: murC (DN752_08065, A0A2Z4II31)
  UDP-N-acetyl-alpha-D-muramate + L-alanine + ATP = UDP-N-acetyl-alpha-D-muramoyl-L-alanine + ADP + phosphate + H(+) [RHEA:23372]
Member: UDP-N-acetylmuramoyl-L-alanyl-D-glutamate--2,6-diaminopimelate ligase (EC 6.3.2.13). Genes: murE (DN752_08090, A0A2Z4IHV9)
  UDP-N-acetyl-alpha-D-muramoyl-L-alanyl-D-glutamate + meso-2,6-diaminopimelate + ATP = UDP-N-acetyl-alpha-D-muramoyl-L-alanyl-gamma-D-glutamyl-meso-2,6-diaminopimelate + ADP + phosphate + H(+) [RHEA:23676]
Member: peptidoglycan glycosyltransferase (EC 2.4.99.28). Genes: mtgA (DN752_12335, A0A2Z4II95)
  [GlcNAc-(1->4)-Mur2Ac(oyl-L-Ala-gamma-D-Glu-L-Lys-D-Ala-D-Ala)](n)-di-trans,octa-cis-undecaprenyl diphosphate + beta-D-GlcNAc-(1->4)-Mur2Ac(oyl-L-Ala-gamma-D-Glu-L-Lys-D-Ala-D-Ala)-di-trans,octa-cis-undecaprenyl diphosphate = [GlcNAc-(1->4)-Mur2Ac(oyl-L-Ala-gamma-D-Glu-L-Lys-D-Ala-D-Ala)](n+1)-di-trans,octa-cis-undecaprenyl diphosphate + di-trans,octa-cis-undecaprenyl diphosphate + H(+) [RHEA:23708]
Member: UDP-N-acetylmuramoyl-tripeptide--D-alanyl-D-alanine ligase (EC 6.3.2.10). Genes: murF (DN752_15425, A0A2Z4IKZ0)
  D-alanyl-D-alanine + UDP-N-acetyl-alpha-D-muramoyl-L-alanyl-gamma-D-glutamyl-meso-2,6-diaminopimelate + ATP = UDP-N-acetyl-alpha-D-muramoyl-L-alanyl-gamma-D-glutamyl-meso-2,6-diaminopimeloyl-D-alanyl-D-alanine + ADP + phosphate + H(+) [RHEA:28374]
Member: phospho-N-acetylmuramoyl-pentapeptide-transferase (EC 2.7.8.13). Genes: mraY (DN752_08085, A0A2Z4IHA2)
  UDP-N-acetyl-alpha-D-muramoyl-L-alanyl-gamma-D-glutamyl-meso-2,6-diaminopimeloyl-D-alanyl-D-alanine + di-trans,octa-cis-undecaprenyl phosphate = di-trans,octa-cis-undecaprenyl diphospho-N-acetyl-alpha-D-muramoyl-L-alanyl-D-glutamyl-meso-2,6-diaminopimeloyl-D-alanyl-D-alanine + UMP [RHEA:28386]
Member: undecaprenyldiphospho-muramoylpentapeptide beta-N-acetylglucosaminyltransferase (EC 2.4.1.227). Genes: murG (DN752_08070, A0A2Z4IGI1)
  di-trans,octa-cis-undecaprenyl diphospho-N-acetyl-alpha-D-muramoyl-L-alanyl-D-glutamyl-meso-2,6-diaminopimeloyl-D-alanyl-D-alanine + UDP-N-acetyl-alpha-D-glucosamine = di-trans,octa-cis-undecaprenyl diphospho-[N-acetyl-alpha-D-glucosaminyl-(1->4)]-N-acetyl-alpha-D-muramoyl-L-alanyl-D-glutamyl-meso-2,6-diaminopimeloyl-D-alanyl-D-alanine + UDP + H(+) [RHEA:31227]
Other members. Genes: DN752_16340 (A0A2Z4ILF9), DN752_16345 (A0A2Z4ILX0)
